A KEGG organism pathway
Organism: Robbsia andropogonis (Prokaryotes > Bacteria > Betaproteobacteria > Robbsia)
Genes are placed on KEGG's reference pathway by orthology. The organism may not use every step.
Only part of this genome's gene assignments is listed here.

Reactions:
3-Oxopropanoate => Acetyl-CoA. 3-Oxopropanoate + CoA + NAD+ <=> Acetyl-CoA + CO2 + NADH + H+ (R00705, EC 1.2.1.18, 1.2.1.27). Catalysed by malonate-semialdehyde dehydrogenase (acetylating) / methylmalonate-semialdehyde dehydrogenase: ACQUFY_23640.
3-Oxopropanoate => Acetyl-CoA. 3-Oxopropanoate + CoA + NADP+ <=> Acetyl-CoA + CO2 + NADPH + H+ (R00706, EC 1.2.1.18). Catalysed by malonate-semialdehyde dehydrogenase (acetylating) / methylmalonate-semialdehyde dehydrogenase: ACQUFY_23640.
beta-Alanine => Pantothenate. ATP + (R)-Pantoate + beta-Alanine <=> AMP + Diphosphate + Pantothenate (R02473, EC 6.3.2.1). Catalysed by pantoate--beta-alanine ligase: panC (ACQUFY_14505).
L-Aspartate => beta-Alanine. L-Aspartate <=> beta-Alanine + CO2 (R00489, EC 4.1.1.11). Catalysed by aspartate 1-decarboxylase: panD (ACQUFY_14510).

This pathway is beta-Alanine metabolism - Robbsia andropogonis.
KEGG pathway rand00410
Class: Metabolism > Metabolism of other amino acids
